One subsystem of 16bestgem Fragilariopsis cylindrus, a genome-scale metabolic model of Fragilariopsis cylindrus: 8 reactions and 67 genes.

1. enolase
   2-phospho-D-glycerate ⇌ phosphoenolpyruvate + H2O  (cytosol)
   Genes: (FRACYDRAFT_261136 and FRACYDRAFT_184892 and FRACYDRAFT_168155) or (FRACYDRAFT_168155) or (FRACYDRAFT_261136) or (FRACYDRAFT_186201)

2. pyruvate kinase
   H+ + phosphoenolpyruvate + ADP → pyruvate + ATP  (cytosol)
   Genes: (FRACYDRAFT_206063 and FRACYDRAFT_274784) or (FRACYDRAFT_228971 and FRACYDRAFT_225883 and FRACYDRAFT_291567) or (FRACYDRAFT_229379) or (FRACYDRAFT_224993 and FRACYDRAFT_242838) or (FRACYDRAFT_268748 and FRACYDRAFT_182289) or (FRACYDRAFT_260072) or (FRACYDRAFT_224993 and FRACYDRAFT_242838 and FRACYDRAFT_260072) or (FRACYDRAFT_206063) or (FRACYDRAFT_274784) or (FRACYDRAFT_179801)

3. ATP:pyruvate,water phosphotransferase
   H2O + pyruvate + ATP ⇌ 2 H+ + phosphate + phosphoenolpyruvate + AMP  (cytosol)
   Genes: FRACYDRAFT_249536 and FRACYDRAFT_241305 and FRACYDRAFT_233532 and FRACYDRAFT_249534

4. phosphoglycerate mutase
   2-phospho-D-glycerate ⇌ 3-phospho-D-glycerate  (cytosol)
   Genes: (FRACYDRAFT_238967) or (FRACYDRAFT_188664) or (FRACYDRAFT_234747) or (FRACYDRAFT_243531 and FRACYDRAFT_239726 and FRACYDRAFT_257319) or (FRACYDRAFT_211179) or (FRACYDRAFT_185485) or (FRACYDRAFT_270917) or (FRACYDRAFT_252624) or (FRACYDRAFT_239726) or (FRACYDRAFT_182974 and FRACYDRAFT_163778) or (FRACYDRAFT_182978) or (FRACYDRAFT_239120) or (FRACYDRAFT_141786) or (FRACYDRAFT_250143) or (FRACYDRAFT_232604) or (FRACYDRAFT_211467)

5. fructose-bisphosphate aldolase, class I
   β-D-fructofuranose 1,6-bisphosphate ⇌ D-glyceraldehyde 3-phosphate + glycerone phosphate  (cytosol)
   Genes: (FRACYDRAFT_178393) or (FRACYDRAFT_179823) or (FRACYDRAFT_182808) or (FRACYDRAFT_264173) or (FRACYDRAFT_234510) or (FRACYDRAFT_185896 and FRACYDRAFT_152210) or (FRACYDRAFT_258994) or (FRACYDRAFT_236174) or (FRACYDRAFT_191311) or (FRACYDRAFT_206976) or (FRACYDRAFT_258994 and FRACYDRAFT_206976 and FRACYDRAFT_269285) or (FRACYDRAFT_269285) or (FRACYDRAFT_184973) or (FRACYDRAFT_143939)

6. Triosephosphate isomerase
   D-glyceraldehyde 3-phosphate ⇌ glycerone phosphate  (cytosol)
   Genes: (FRACYDRAFT_170563) or (FRACYDRAFT_275634) or (FRACYDRAFT_274452) or (FRACYDRAFT_191478 and FRACYDRAFT_232011 and FRACYDRAFT_269372) or (FRACYDRAFT_269372) or (FRACYDRAFT_191478) or (FRACYDRAFT_232011) or (FRACYDRAFT_210020) or (FRACYDRAFT_191478 and FRACYDRAFT_232011) or (FRACYDRAFT_240596)

7. putative glucose-6-phosphate isomerase
   α-D-glucose 6-phosphate ⇌ β-D-fructofuranose 6-phosphate  (cytosol)
   Genes: (FRACYDRAFT_274454 and FRACYDRAFT_291634) or (FRACYDRAFT_139522) or (FRACYDRAFT_240160 and FRACYDRAFT_235074) or (FRACYDRAFT_240160 and FRACYDRAFT_274454 and FRACYDRAFT_291634 and FRACYDRAFT_235074) or (FRACYDRAFT_274454) or (FRACYDRAFT_235074) or (FRACYDRAFT_291634) or (FRACYDRAFT_186177)

8. ADP:D-glucose 6-phosphotransferase
   D-glucopyranose + ADP → D-glucopyranose 6-phosphate + AMP + H+  (cytosol)
   Genes: FRACYDRAFT_259810

Subsystem: glycolysis V (Pyrococcus)